Pathway: Pyrimidine metabolism - Bradyrhizobium ontarionense
KEGG pathway boy00240
Organism: Bradyrhizobium ontarionense (Prokaryotes > Bacteria > Alphaproteobacteria > Bradyrhizobium)
The steps and any description are KEGG's general ones. This genome's genes are matched to them by orthology.
Only part of this genome's gene assignments is listed here.
Class: Metabolism > Nucleotide metabolism

[Pyrimidine deoxyribonucleotide biosynthesis, UDP => dTTP (module M00938, complete in this genome)]
1. UDP => dUDP. Reaction R02018.
2. dUDP <=> dUTP. ATP + dUDP <=> ADP + dUTP (R02331, EC 2.7.4.6). Catalysed by nucleoside-diphosphate kinase: ndk (LQG66_02900).
3. dUTP => dUMP. dUTP + H2O <=> dUMP + Diphosphate (R02100, EC 3.6.1.23). Catalysed by dUTP diphosphatase: dut (LQG66_23300).
4. dUMP => dTMP. Reaction R02101 or R06613.
5. dTMP => dTDP. ATP + dTMP <=> ADP + dTDP (R02094, EC 2.7.4.9). Catalysed by dTMP kinase: tmk (LQG66_05310).
6. dTDP <=> dTTP. ATP + dTDP <=> ADP + dTTP (R02093, EC 2.7.4.6). Catalysed by nucleoside-diphosphate kinase: ndk.

[Pyrimidine degradation, uracil => beta-alanine, thymine => 3-aminoisobutanoate (module M00046, partly present)]
1. Uracil <=> 5,6-Dihydrouracil. Reaction R00978 or R00977.
2. 5,6-Dihydrouracil <=> 3-Ureidopropionate. 5,6-Dihydrouracil + H2O <=> 3-Ureidopropionate (R02269, EC 3.5.2.2). Catalysed by dihydropyrimidinase: hydA (LQG66_15105), hydA (LQG66_16620), hydA (LQG66_30125).
3. 3-Ureidopropionate => beta-Alanine. 3-Ureidopropionate + H2O <=> beta-Alanine + CO2 + Ammonia (R00905, EC 3.5.1.6). Catalysed by beta-ureidopropionase / N-carbamoyl-L-amino-acid hydrolase: LQG66_11675, LQG66_19730.
4. New starting compound: Thymine <=> (R)-5,6-Dihydrothymine. Reaction R01415 or R11026.
5. (R)-5,6-Dihydrothymine <=> (R)-3-Ureidoisobutyrate. (R)-5,6-Dihydrothymine + H2O <=> (R)-3-Ureidoisobutyrate (R03055, EC 3.5.2.2). Catalysed by dihydropyrimidinase: hydA.
6. (R)-3-Ureidoisobutyrate => (R)-3-Amino-2-methylpropanoate. (R)-3-Ureidoisobutyrate + H2O <=> (R)-3-Amino-2-methylpropanoate + CO2 + Ammonia (R04666, EC 3.5.1.6). Catalysed by beta-ureidopropionase / N-carbamoyl-L-amino-acid hydrolase: LQG66_11675, LQG66_19730.

[Pyrimidine ribonucleotide biosynthesis, UMP => UDP/UTP,CDP/CTP (module M00052, partly present)]
1. UMP <=> UDP. ATP + UMP <=> ADP + UDP (R00158, EC 2.7.4.22). Catalysed by uridylate kinase: pyrH (LQG66_06785).
2. UDP <=> UTP. ATP + UDP <=> ADP + UTP (R00156, EC 2.7.4.6). Catalysed by nucleoside-diphosphate kinase: ndk.
3. UTP => CTP. Reaction R00571 or R00573.
4. CTP <=> CDP. ATP + CDP <=> ADP + CTP (R00570, EC 2.7.4.6). Catalysed by nucleoside-diphosphate kinase: ndk.

[Further reactions]
L-Glutamine => Carbamoyl phosphate. 2 ATP + L-Glutamine + HCO3- + H2O <=> 2 ADP + Orthophosphate + L-Glutamate + Carbamoyl phosphate (R00575, EC 6.3.5.5). Catalysed by carbamoyl-phosphate synthase large subunit: carB (LQG66_18385); carbamoyl-phosphate synthase small subunit: carA (LQG66_18325).
Carbamoyl phosphate => N-Carbamoyl-L-aspartate. Carbamoyl phosphate + L-Aspartate <=> Orthophosphate + N-Carbamoyl-L-aspartate (R01397, EC 2.1.3.2). Catalysed by aspartate carbamoyltransferase catalytic subunit: LQG66_07930.
N-Carbamoyl-L-aspartate <=> (S)-Dihydroorotate. (S)-Dihydroorotate + H2O <=> N-Carbamoyl-L-aspartate (R01993, EC 3.5.2.3). Catalysed by dihydroorotase: LQG66_13430.
Orotate + 5-Phospho-alpha-D-ribose 1-diphosphate <=> Orotidine 5'-phosphate. Orotidine 5'-phosphate + Diphosphate <=> Orotate + 5-Phospho-alpha-D-ribose 1-diphosphate (R01870, EC 2.4.2.10). Catalysed by orotate phosphoribosyltransferase: pyrE (LQG66_25165).
Orotidine 5'-phosphate => UMP. Orotidine 5'-phosphate <=> UMP + CO2 (R00965, EC 4.1.1.23). Catalysed by orotidine-5'-phosphate decarboxylase: pyrF (LQG66_22955).
Uracil => UMP. UMP + Diphosphate <=> Uracil + 5-Phospho-alpha-D-ribose 1-diphosphate (R00966, EC 2.4.2.9). Catalysed by uracil phosphoribosyltransferase: upp (LQG66_03750), upp (LQG66_15135).
UMP => Uridine. UMP + H2O <=> Uridine + Orthophosphate (R00963, EC 3.1.3.5). Catalysed by 5'-nucleotidase: LQG66_13265; 5'/3'-nucleotidase: surE (LQG66_06255).
dUMP => dUDP. ATP + dUMP <=> ADP + dUDP (R02098, EC 2.7.4.9). Catalysed by dTMP kinase: tmk.
dUMP => Deoxyuridine. dUMP + H2O <=> Deoxyuridine + Orthophosphate (R02102, EC 3.1.3.5). Catalysed by 5'-nucleotidase: LQG66_13265; 5'/3'-nucleotidase: surE.
dTMP => Thymidine. dTMP + H2O <=> Thymidine + Orthophosphate (R01569, EC 3.1.3.5). Catalysed by 5'-nucleotidase: LQG66_13265; 5'/3'-nucleotidase: surE.
dTTP => dTMP. dTTP + H2O <=> dTMP + Diphosphate (R11323, EC 3.6.1.9). Catalysed by nucleoside triphosphate diphosphatase: mazG (LQG66_05440).
UTP => UMP. UTP + H2O <=> UMP + Diphosphate (R00662, EC 3.6.1.9). Catalysed by nucleoside triphosphate diphosphatase: mazG.
CTP => CMP. CTP + H2O <=> CMP + Diphosphate (R00515, EC 3.6.1.9). Catalysed by nucleoside triphosphate diphosphatase: mazG.
CMP => Cytidine. CMP + H2O <=> Cytidine + Orthophosphate (R00511, EC 3.1.3.5). Catalysed by 5'-nucleotidase: LQG66_13265; 5'/3'-nucleotidase: surE.
CMP <=> CDP. ATP + CMP <=> ADP + CDP (R00512, EC 2.7.4.25). Catalysed by CMP/dCMP kinase: cmk (LQG66_22625).
dCDP <=> dCTP. ATP + dCDP <=> ADP + dCTP (R02326, EC 2.7.4.6). Catalysed by nucleoside-diphosphate kinase: ndk.
dCMP => Deoxycytidine. dCMP + H2O <=> Deoxycytidine + Orthophosphate (R01664, EC 3.1.3.5). Catalysed by 5'-nucleotidase: LQG66_13265; 5'/3'-nucleotidase: surE.
dCMP <=> dCDP. ATP + dCMP <=> ADP + dCDP (R01665, EC 2.7.4.25). Catalysed by CMP/dCMP kinase: cmk.
2'-Deoxy-5-hydroxymethylcytidine-5'-diphosphate => 2'-Deoxy-5-hydroxymethylcytidine-5'-triphosphate. 2'-Deoxy-5-hydroxymethylcytidine-5'-diphosphate + ATP <=> 2'-Deoxy-5-hydroxymethylcytidine-5'-triphosphate + ADP (R00139, EC 2.7.4.6). Catalysed by nucleoside-diphosphate kinase: ndk.
3'-UMP => Uridine. 3'-UMP + H2O <=> Uridine + Orthophosphate (R01877, EC 3.1.3.6). Catalysed by 5'/3'-nucleotidase: surE.
3'-CMP => Cytidine. 3'-CMP + H2O <=> Cytidine + Orthophosphate (R02370, EC 3.1.3.6). Catalysed by 5'/3'-nucleotidase: surE.

[Modules complete in this genome]
Pyrimidine deoxyribonucleotide biosynthesis, UDP => dTTP (M00938)
